Nicotinate and nicotinamide metabolism - Megasphaera sueciensis
KEGG pathway msue00760
Organism: Megasphaera sueciensis (Prokaryotes > Bacteria > other Bacillota > Megasphaera)
Projected from a reference pathway through KEGG orthologs, so not all of it need apply to this organism.
Only part of this genome's gene assignments is listed here.
Class: Metabolism > Metabolism of cofactors and vitamins

[Reactions]
- Deamino-NAD+ => NAD+. ATP + Deamino-NAD+ + L-Glutamine + H2O <=> AMP + Diphosphate + NAD+ + L-Glutamate (R00257, EC 6.3.5.1). Catalysed by NAD+ synthase (glutamine-hydrolysing): nadE (NXG62_02760).
